EMBL GEMs Paenibacillus ginsengihumi DSM 21568: Methionine Metabolism
Organism: Paenibacillus ginsengihumi DSM 21568
19 reactions and 14 genes.
The model file names no subsystems; reactions are grouped by the subsystem or pathway that their identifiers have in BiGG, VMH, KEGG or MetaCyc, so a group may be only a fragment of its pathway.

1. Adenosylhomocysteinase, EC 3.3.1.1
   S-Adenosyl-L-homocysteine + H2O ⇌ Adenosine + L-Homocysteine  (cytosol)
   Genes: WP_019533054.1

2. Methionine synthase, EC 2.1.1.13
   5-Methyltetrahydrofolate + L-Homocysteine → H+ + L-Methionine + 5,6,7,8-Tetrahydrofolate  (cytosol)
   Genes: WP_019533819.1 or WP_019534144.1

3. Methionine adenosyltransferase, EC 2.5.1.6
   ATP + H2O + L-Methionine → S-Adenosyl-L-methionine + Phosphate + Diphosphate  (cytosol)
   Genes: WP_019535677.1

4. Methionine g lyase, EC 4.4.1.11
   H2O + L-Methionine → 2-Oxobutanoate + Ammonium + Methanethiol  (cytosol)
   Genes: WP_019534153.1

5. METS, EC 2.1.1.13
   5-Methyltetrahydrofolate + L-Homocysteine → L-Methionine + 5,6,7,8-Tetrahydrofolate  (cytosol)
   Genes: WP_019534144.1

6. S-adenosylhomocysteine nucleosidase, EC 3.2.2.9
   S-Adenosyl-L-homocysteine + H2O → Adenine + S-Ribosyl-L-homocysteine  (cytosol)
   Genes: WP_019533600.1 or WP_083935545.1

7. S-ribosylhomocysteine cleavage enzyme, EC 4.4.1.21
   S-Ribosyl-L-homocysteine → 4,5-dihydroxy-2,3-pentanedione + L-Homocysteine  (cytosol)
   Genes: WP_019536149.1

8. 4,5-dihydroxy-2,3-pentanedione cyclization (spontaneous)
   4,5-dihydroxy-2,3-pentanedione → H2O + 4-hydroxy-5-methyl-3(2H)-furanone  (cytosol)
   Genes: none (spontaneous)

9. 1 2 dihydroxy 3 keto 5 methylthiopentene dioxygenase  2 keto 4 methylthiobutyrate
   O2 + 1 2 dihydroxy 3 keto 5 methylthiopentene → Formate + 2-keto-4-methylthiobutyrate  (cytosol)
   Genes: WP_019534145.1

10. Homoserine O trans acetylase, EC 2.3.1.31
   Acetyl-CoA + L-Homoserine ⇌ CoA + O Acetyl L homoserine  (cytosol)
   Genes: WP_019535132.1 or WP_019536069.1

11. O acetylhomoserine  thiol  lyase, EC 2.5.1.49
   Hydrogen sulfide + O Acetyl L homoserine → Acetate + H+ + L-Homocysteine  (cytosol)
   Genes: WP_019534293.1 or WP_019536069.1

12. Metb1, EC 2.5.1.48
   L-Cysteine + O Acetyl L homoserine → Acetate + L-Cystathionine + H+  (cytosol)
   Genes: WP_019534293.1

13. Cystathionine g lyase, EC 4.4.1.1
   L-Cystathionine + H2O → 2-Oxobutanoate + L-Cysteine + Ammonium  (cytosol)
   Genes: WP_019534293.1

14. O-succinylhomoserine lyase (L-cysteine), EC 2.5.1.48
   L-Cysteine + O-Succinyl-L-homoserine → L-Cystathionine + H+ + Succinate  (cytosol)
   Genes: WP_019534293.1 or WP_019536069.1

15. Cystathionine b-lyase, EC 4.4.1.8
   L-Cystathionine + H2O → L-Homocysteine + Ammonium + Pyruvate  (cytosol)
   Genes: WP_019534293.1 or WP_019534828.1

16. Homoserine O-succinyltransferase, EC 2.3.1.46
   L-Homoserine + Succinyl-CoA → CoA + O-Succinyl-L-homoserine  (cytosol)
   Genes: WP_019534294.1

17. O succinylhomoserine lyase  H2S, EC 2.5.1.-, 2.5.1.48
   Hydrogen sulfide + O-Succinyl-L-homoserine → L-Homocysteine + Succinate  (cytosol)
   Genes: WP_019534293.1

18. O-succinylhomoserine lyase (H2S), EC 2.5.1.48
   Hydrogen sulfide + O-Succinyl-L-homoserine → H+ + L-Homocysteine + Succinate  (cytosol)
   Genes: WP_019534293.1 or WP_019536069.1

19. O succinylhomoserine lyase  elimination   reversible, EC 4.2.99.9
   H2O + O-Succinyl-L-homoserine → 2-Oxobutanoate + H+ + Ammonium + Succinate  (cytosol)
   Genes: WP_019534293.1

Genes: WP_019533054.1, WP_019533600.1, WP_083935545.1, WP_019534293.1, WP_019536069.1, WP_019534828.1, WP_019534145.1, WP_019535132.1, WP_019534294.1, WP_019535677.1, WP_019534153.1, WP_019533819.1, WP_019534144.1, WP_019536149.1